A KEGG organism pathway
Organism: Marinomonas foliarum (Prokaryotes > Bacteria > other Gammaproteobacteria > Marinomonas)
Derived from the reference map by orthology, which does not show that the pathway is active here.

## Reaction sequence 1 (genes listed for only part of it)
1. D-Ribulose 1,5-bisphosphate => 2-Phosphoglycolate + 3-Phospho-D-glycerate. Reaction R03140. No gene is listed for this step.
2. 2-Phosphoglycolate => Glycolate. 2-Phosphoglycolate + H2O <=> Glycolate + Orthophosphate (R01334, EC 3.1.3.18). Catalysed by phosphoglycolate phosphatase: JSY38_00760, JSY38_13580.
3. Glycolate + Oxygen <=> Glyoxylate + Hydrogen peroxide. Reaction R00475. No gene is listed for this step.
4. Hydrogen peroxide => Oxygen. Reaction R00009. No gene is listed for this step.
5. From the product of step 3: Glyoxylate + L-Glutamate => 2-Oxoglutarate + Glycine. Glycine + 2-Oxoglutarate <=> Glyoxylate + L-Glutamate (R00372, EC 2.6.1.44). Catalysed by alanine-glyoxylate transaminase / serine-glyoxylate transaminase / serine-pyruvate transaminase: JSY38_02345.
  Alternative to step 5: Glyoxylate => Glycine. L-Alanine + Glyoxylate <=> Pyruvate + Glycine (R00369, EC 2.6.1.44). Catalysed by alanine-glyoxylate transaminase / serine-glyoxylate transaminase / serine-pyruvate transaminase: JSY38_02345.
6. Glycine => L-Serine. 5,10-Methylenetetrahydrofolate + Glycine + H2O <=> Tetrahydrofolate + L-Serine (R00945, EC 2.1.2.1). Catalysed by glycine hydroxymethyltransferase: JSY38_00980.
7. L-Serine + Glyoxylate <=> Hydroxypyruvate + Glycine (R00588, EC 2.6.1.45). Catalysed by alanine-glyoxylate transaminase / serine-glyoxylate transaminase / serine-pyruvate transaminase: JSY38_02345.
8. Hydroxypyruvate => D-Glycerate. D-Glycerate + NAD+ <=> Hydroxypyruvate + NADH + H+ (R01388, EC 1.1.1.29, 1.1.1.81). Catalysed by glycerate dehydrogenase: JSY38_00560; glyoxylate/hydroxypyruvate/2-ketogluconate reductase: JSY38_12660; glyoxylate/hydroxypyruvate reductase: JSY38_14725. Alternatively: D-Glycerate + NADP+ <=> Hydroxypyruvate + NADPH + H+ (R01392, EC 1.1.1.79, 1.1.1.81). Catalysed by glyoxylate/hydroxypyruvate/2-ketogluconate reductase: JSY38_12660; glyoxylate/hydroxypyruvate reductase: JSY38_14725; glyoxylate/succinic semialdehyde reductase: JSY38_17480.
9. D-Glycerate => 3-Phospho-D-glycerate. ATP + D-Glycerate <=> ADP + 3-Phospho-D-glycerate (R01514, EC 2.7.1.31). Catalysed by D-glycerate 3-kinase: JSY38_06180.
10. From the product of step 7: Glycine => Ammonia. Glycine + Tetrahydrofolate + NAD+ <=> 5,10-Methylenetetrahydrofolate + Ammonia + CO2 + NADH + H+ (R01221, EC 1.4.1.27). Catalysed by glycine cleavage system P protein (glycine dehydrogenase): gcvP (JSY38_00990); dihydrolipoyl dehydrogenase: lpdA (JSY38_09550), lpdA (JSY38_16545); glycine cleavage system T protein (aminomethyltransferase): gcvT (JSY38_00975); glycine cleavage system H protein: gcvH (JSY38_00985).

## Reaction sequence 2 (genes listed for only part of it)
1. Acetyl-CoA + Oxaloacetate <=> Citrate. Citrate + CoA <=> Acetyl-CoA + H2O + Oxaloacetate (R00351, EC 2.3.3.1, 2.3.3.5). Catalysed by citrate synthase: gltA (JSY38_16510); 2-methylcitrate synthase: prpC (JSY38_13040).
2. Citrate <=> cis-Aconitate. Citrate <=> cis-Aconitate + H2O (R01325, EC 4.2.1.3). Catalysed by aconitate hydratase 2 / 2-methylisocitrate dehydratase: JSY38_18380; aconitate hydratase A / 2-methylisocitrate dehydratase: acnA (JSY38_17465).
3. cis-Aconitate <=> Isocitrate. Isocitrate <=> cis-Aconitate + H2O (R01900, EC 4.2.1.3). Catalysed by aconitate hydratase 2 / 2-methylisocitrate dehydratase: JSY38_18380; aconitate hydratase A / 2-methylisocitrate dehydratase: acnA.
4. Isocitrate => Glyoxylate. Isocitrate <=> Succinate + Glyoxylate (R00479, EC 4.1.3.1). Catalysed by isocitrate/methylisocitrate lyase: JSY38_05015.
5. Acetyl-CoA + Glyoxylate <=> (S)-Malate. (S)-Malate + CoA <=> Acetyl-CoA + H2O + Glyoxylate (R00472, EC 2.3.3.9). Catalysed by malate synthase: JSY38_05020.
6. (S)-Malate <=> Oxaloacetate. Reaction R00342. No gene is listed for this step.

## Further reactions
  Acetyl-CoA => Acetoacetyl-CoA. 2 Acetyl-CoA <=> CoA + Acetoacetyl-CoA (R00238, EC 2.3.1.9). Catalysed by acetyl-CoA C-acetyltransferase: JSY38_15760.
  (R)-3-Hydroxybutanoyl-CoA => Crotonoyl-CoA. (R)-3-Hydroxybutanoyl-CoA <=> Crotonoyl-CoA + H2O (R03027, EC 4.2.1.55). Catalysed by 3-hydroxybutyryl-CoA dehydratase: JSY38_00755.
  (R)-Methylmalonyl-CoA <=> Succinyl-CoA (R00833, EC 5.4.99.2). Catalysed by methylmalonyl-CoA mutase: JSY38_15415.
  Formate <=> CO2. Formate + NAD+ <=> H+ + CO2 + NADH (R00519, EC 1.17.1.9). Catalysed by formate dehydrogenase major subunit: fdhF (JSY38_00745); formate dehydrogenase iron-sulfur subunit: JSY38_00740; formate dehydrogenase subunit delta: JSY38_00750; formate dehydrogenase subunit gamma: JSY38_00735.
  Glycolate <=> Glyoxylate. Glycolate + NADP+ <=> Glyoxylate + NADPH + H+ (R00465, EC 1.1.1.79). Catalysed by glyoxylate/hydroxypyruvate/2-ketogluconate reductase: JSY38_12660; glyoxylate/hydroxypyruvate reductase: JSY38_14725; glyoxylate/succinic semialdehyde reductase: JSY38_17480.
  Glycolate <=> Glyoxylate. Glycolate + NAD+ <=> Glyoxylate + NADH + H+ (R00717, EC 1.1.1.29). Catalysed by glycerate dehydrogenase: JSY38_00560.
  L-Glutamate => L-Glutamine. ATP + L-Glutamate + Ammonia <=> ADP + Orthophosphate + L-Glutamine (R00253, EC 6.3.1.2). Catalysed by glutamine synthetase: glnA (JSY38_07005), JSY38_09315, JSY38_09335.
  D-Glycerate => 2-Phospho-D-glycerate. D-Glycerate + ATP <=> 2-Phospho-D-glycerate + ADP (R08572, EC 2.7.1.165). Catalysed by glycerate 2-kinase: JSY38_10255.
  Acetate => Acetyl-CoA. ATP + Acetate + CoA <=> AMP + Diphosphate + Acetyl-CoA (R00235, EC 6.2.1.1). Catalysed by acetyl-CoA synthetase: acs (JSY38_15915).
  4-Hydroxy-2-oxoglutarate <=> Pyruvate + Glyoxylate (R00470, EC 4.1.3.42). Catalysed by 2-dehydro-3-deoxyphosphogluconate aldolase / (4S)-4-hydroxy-2-oxoglutarate aldolase: JSY38_13485.
  N-Formylderivatives => Formate. N-Formyl-L-glutamate + H2O <=> Formate + L-Glutamate (R00525, EC 3.5.1.68). Catalysed by N-formylglutamate deformylase: hutG (JSY38_12375).
  N-Formylderivatives => Formate. 10-Formyltetrahydrofolate + H2O <=> Formate + Tetrahydrofolate (R00944, EC 3.5.1.10). Catalysed by formyltetrahydrofolate deformylase: purU (JSY38_01865), purU (JSY38_02525).

Name of this pathway: Glyoxylate and dicarboxylate metabolism - Marinomonas foliarum
KEGG pathway mfoi00630
Class: Metabolism > Carbohydrate metabolism

## Modules complete in this genome
  Glycine cleavage system (M00621)
